Organism: Vineibacter terrae. Proteins placed by automatic annotation (unreviewed entries).

Sub-pathway: 2-hydroxy-3-oxobutyl phosphate from D-ribulose 5-phosphate
Step 1 of 1: 3,4-dihydroxy-2-butanone-4-phosphate synthase (EC 4.1.99.12). Genes: ribB (FHP25_24675, A0A5C8PFQ7)
  D-ribulose 5-phosphate = (2S)-2-hydroxy-3-oxobutyl phosphate + formate + H(+) [RHEA:18457]

Sub-pathway: 5-amino-6-(D-ribitylamino)uracil from GTP
Step 1 of 4: GTP cyclohydrolase II (EC 3.5.4.25). Genes: ribA (FHP25_36310, A0A5C8P980), ribA (FHP25_13025, A0A5C8PPQ2)
  GTP + 4 H2O = 2,5-diamino-6-hydroxy-4-(5-phosphoribosylamino)-pyrimidine + formate + 2 phosphate + 3 H(+) [RHEA:23704]

Sub-pathway: riboflavin from 2-hydroxy-3-oxobutyl phosphate and 5-amino-6-(D-ribitylamino)uracil
Step 1 of 2: 6,7-dimethyl-8-ribityllumazine synthase (EC 2.5.1.78). Genes: ribH (FHP25_24680, A0A5C8PFU6), ribH (FHP25_05620, A0A5C8PSD5)
  (2S)-2-hydroxy-3-oxobutyl phosphate + 5-amino-6-(D-ribitylamino)uracil = 6,7-dimethyl-8-(1-D-ribityl)lumazine + phosphate + 2 H2O + H(+) [RHEA:26152]

Not placed at a step:
Other members. Genes: ribD (FHP25_24665, A0A5C8PFD1), FHP25_24605 (A0A5C8PG31)

Pathway: riboflavin biosynthesis (cofactor biosynthesis) in Vineibacter terrae.
